Fatty acid activation in Negativicoccus massiliensis AT7
Subsystem of EMBL GEMs Negativicoccus massiliensis AT7, a genome-scale metabolic model of Negativicoccus massiliensis AT7. It holds 3 reactions and 2 genes.
The model file names no subsystems; reactions are grouped by the subsystem or pathway that their identifiers have in BiGG, VMH, KEGG or MetaCyc, so a group may be only a fragment of its pathway.

1. Fatty acid  CoA ligase  hexadecanoate (FACOAL160), EC 6.2.1.3
   ATP + CoA + Hexadecanoate (n-C16:0) → AMP + Palmitoyl-CoA (n-C16:0CoA) + Diphosphate  (cytosol)
   Genes: WP_075938895.1 or WP_075939246.1

2. Fatty acid  CoA ligase  hexadecenoate (FACOAL161)
   ATP + CoA + Hexadecenoate (n-C16:1) → AMP + Hexadecenoyl-CoA (n-C16:1CoA) + Diphosphate  (cytosol)
   Genes: WP_075938895.1 or WP_075939246.1

3. Fatty acid  CoA ligase  octadecenoate (FACOAL181)
   ATP + CoA + Octadecenoate (n-C18:1) → AMP + Octadecenoyl-CoA (n-C18:1CoA) + Diphosphate  (cytosol)
   Genes: WP_075938895.1 or WP_075939246.1